Organism: Rathayibacter tritici. Proteins placed by automatic annotation (unreviewed entries).

Sub-pathway: UDP-N-acetyl-alpha-D-glucosamine from N-acetyl-alpha-D-glucosamine 1-phosphate
Step 1 of 1: UDP-N-acetylglucosamine diphosphorylase (EC 2.7.7.23); glucosamine-1-phosphate N-acetyltransferase (EC 2.3.1.157). Genes: glmU (A6122_0807, A0A160KQV1)
  N-acetyl-alpha-D-glucosamine 1-phosphate + UTP + H(+) = UDP-N-acetyl-alpha-D-glucosamine + diphosphate [RHEA:13509]
  alpha-D-glucosamine 1-phosphate + acetyl-CoA = N-acetyl-alpha-D-glucosamine 1-phosphate + CoA + H(+) [RHEA:13725]

Pathway: UDP-N-acetyl-alpha-D-glucosamine biosynthesis (nucleotide-sugar biosynthesis) in Rathayibacter tritici.
